Organism: Streptomyces triticagri. Proteins placed by automatic annotation (unreviewed entries).

Sub-pathway: menaquinol from 1,4-dihydroxy-2-naphthoate
Step 2 of 2: demethylmenaquinone methyltransferase (EC 2.1.1.163). Genes: menG (DY218_05775, A0A372MA27)
  a 2-demethylmenaquinol + S-adenosyl-L-methionine = a menaquinol + S-adenosyl-L-homocysteine + H(+) [RHEA:42640]

Not placed at a step:
Member: futalosine hydrolase (EC 3.2.2.26). Genes: mqnB (DY218_18150, A0A372M325)
  futalosine + H2O = dehypoxanthine futalosine + hypoxanthine [RHEA:25904]
Member: aminodeoxyfutalosine synthase (EC 2.5.1.120). Genes: mqnE (DY218_05865, A0A372MA76)
  3-[(1-carboxyvinyl)-oxy]benzoate + S-adenosyl-L-methionine + H2O = 6-amino-6-deoxyfutalosine + hydrogencarbonate + L-methionine + H(+) [RHEA:33075]
Member: cyclic dehypoxanthinyl futalosine synthase (EC 1.21.98.1). Genes: mqnC (DY218_05785, A0A372MBJ3)
  dehypoxanthine futalosine + S-adenosyl-L-methionine = cyclic dehypoxanthinylfutalosinate + 5'-deoxyadenosine + L-methionine + H(+) [RHEA:33083]
Member: 5,8-dihydroxy-2-naphthoate synthase (EC 4.1.99.29). Genes: mqnD (DY218_18155, A0A372M313)
  cyclic dehypoxanthinylfutalosinate = 1,4-dihydroxy-6-naphthoate + dihydroxyacetone [RHEA:33087]
Member: chorismate dehydratase (EC 4.2.1.151). Genes: mqnA (DY218_05810, A0A372M9Y5)
  chorismate = 3-[(1-carboxyvinyl)-oxy]benzoate + H2O [RHEA:40051]
Other members. Genes: menC (DY218_24660, A0A372LZC8)

Pathway: menaquinone biosynthesis (quinol/quinone metabolism) in Streptomyces triticagri.
